Organism: Microvirga thermotolerans. Proteins placed by automatic annotation (unreviewed entries).

Member: phosphatidylglycerol--prolipoprotein diacylglyceryl transferase (EC 2.5.1.145). Genes: lgt (GDR74_14150, A0A5P9JWS7)
  L-cysteinyl-[prolipoprotein] + a 1,2-diacyl-sn-glycero-3-phospho-(1'-sn-glycerol) = an S-1,2-diacyl-sn-glyceryl-L-cysteinyl-[prolipoprotein] + sn-glycerol 1-phosphate + H(+) [RHEA:56712]

Pathway: lipoprotein biosynthesis (diacylglyceryl transfer) (protein modification) in Microvirga thermotolerans.
